Organism: Thermoproteus tenax Kra 1. Proteins placed by automatic annotation (unreviewed entries).

Member: tRNA-guanine(15) transglycosylase (EC 2.4.2.48). Genes: tgtA (TTX_1934, G4RLV3)
  guanosine(15) in tRNA + 7-cyano-7-carbaguanine = 7-cyano-7-carbaguanosine(15) in tRNA + guanine [RHEA:43164]

Pathway: archaeosine-tRNA biosynthesis (trna modification) in Thermoproteus tenax Kra 1.
